Guanine degradation in Grimontia celer

Class: Purine metabolism. Proteins placed by automatic annotation (unreviewed entries).

Sub-pathway: xanthine from guanine
Step 1 of 1: guanine deaminase (EC 3.5.4.3). Genes: guaD_2 (GCE9029_02917, A0A128F6L5)
  guanine + H2O + H(+) = xanthine + NH4(+) [RHEA:14665]
